Tetrahydrofolate interconversion in Secundilactobacillus similis DSM 23365 = JCM 2765

Class: One-carbon metabolism. Proteins placed by automatic annotation (unreviewed entries).

Member: glycine hydroxymethyltransferase (EC 2.1.2.1). Genes: glyA (FD14_GL002377, A0A0R2F0Z8)
  (6R)-5,10-methylene-5,6,7,8-tetrahydrofolate + glycine + H2O = (6S)-5,6,7,8-tetrahydrofolate + L-serine [RHEA:15481]
Member: methylenetetrahydrofolate reductase (NADH) (EC 1.5.1.54); methylenetetrahydrofolate reductase [NAD(P)H] (EC 1.5.1.20). Genes: FD14_GL000792 (A0A0R2F1G1)
  (6S)-5-methyl-5,6,7,8-tetrahydrofolate + NAD(+) = (6R)-5,10-methylene-5,6,7,8-tetrahydrofolate + NADH + H(+) [RHEA:19821]
Member: formate--tetrahydrofolate ligase (EC 6.3.4.3). Genes: fhs (FD14_GL001922, A0A0R2EXF1)
  (6S)-5,6,7,8-tetrahydrofolate + formate + ATP = (6R)-10-formyltetrahydrofolate + ADP + phosphate [RHEA:20221]
Member: methylenetetrahydrofolate dehydrogenase (NADP(+)) (EC 1.5.1.5); methenyltetrahydrofolate cyclohydrolase (EC 3.5.4.9). Genes: folD (FD14_GL002113, A0A0R2EPU2), folD (FD14_GL001820, A0A0R2FE32)
  (6R)-5,10-methylene-5,6,7,8-tetrahydrofolate + NADP(+) = (6R)-5,10-methenyltetrahydrofolate + NADPH [RHEA:22812]
  (6R)-5,10-methenyltetrahydrofolate + H2O = (6R)-10-formyltetrahydrofolate + H(+) [RHEA:23700]
